Tetrahydrofolate biosynthesis in Fusarium subglutinans

Class: Cofactor biosynthesis. Proteins placed by automatic annotation (unreviewed entries).

Sub-pathway: 4-aminobenzoate from chorismate
Step 1 of 2: aminodeoxychorismate synthase (EC 2.6.1.85). Genes: FSUBG_13283 (A0A8H5KY37), FSUBG_9495 (A0A8H5PCS8)
  chorismate + L-glutamine = 4-amino-4-deoxychorismate + L-glutamate [RHEA:11672]

Sub-pathway: 7,8-dihydrofolate from 2-amino-4-hydroxy-6-hydroxymethyl-7,8-dihydropteridine diphosphate and 4-aminobenzoate
Step 1 of 2: dihydropteroate synthase (EC 2.5.1.15); 2-amino-4-hydroxy-6-hydroxymethyldihydropteridine diphosphokinase (EC 2.7.6.3); dihydroneopterin aldolase (EC 4.1.2.25). Genes: FSUBG_6573 (A0A8H5PZ08)
  (7,8-dihydropterin-6-yl)methyl diphosphate + 4-aminobenzoate = 7,8-dihydropteroate + diphosphate [RHEA:19949]
  6-hydroxymethyl-7,8-dihydropterin + ATP = (7,8-dihydropterin-6-yl)methyl diphosphate + AMP + H(+) [RHEA:11412]
  7,8-dihydroneopterin = 6-hydroxymethyl-7,8-dihydropterin + glycolaldehyde [RHEA:10540]

Not placed at a step:
Other members. Genes: FSUBG_6509 (A0A8H5UZL6)
